Biosynthesis of unsaturated fatty acids - Vibrio crassostreae
KEGG pathway vcra01040
Organism: Vibrio crassostreae (Prokaryotes > Bacteria > other Gammaproteobacteria > Vibrio)
Genes are placed on KEGG's reference pathway by orthology. The organism may not use every step.
Class: Metabolism > Lipid metabolism

Reactions
* Palmitoyl-CoA => Hexadecanoic acid. Palmitoyl-CoA + H2O <=> CoA + Hexadecanoic acid (R01274, EC 3.1.2.2, 3.1.2.20, 3.1.2.-). Catalysed by acyl-CoA thioesterase I: IS519_21265; acyl-CoA thioesterase II: tesB (IS519_05585); acyl-CoA thioesterase: yciA (IS519_00020).
* Stearoyl-CoA => Oleoyl-CoA. Stearoyl-CoA + 2 Ferrocytochrome b5 + Oxygen + 2 H+ <=> Oleoyl-CoA + 2 Ferricytochrome b5 + 2 H2O (R02222, EC 1.14.19.1). Catalysed by stearoyl-CoA desaturase (Delta-9 desaturase): IS519_21080.
* Palmitoyl-CoA => Palmitoleoyl-CoA. Palmitoyl-CoA + 2 Ferrocytochrome b5 + Oxygen + 2 H+ <=> Palmitoleoyl-CoA + 2 Ferricytochrome b5 + 2 H2O (R12173, EC 1.14.19.1). Catalysed by stearoyl-CoA desaturase (Delta-9 desaturase): IS519_21080.
